# Polyketide sugar unit biosynthesis - Escherichia marmotae
KEGG pathway ema00523
Organism: Escherichia marmotae (Prokaryotes > Bacteria > Enterobacteria > Escherichia)
Projected from a reference pathway through KEGG orthologs, so not all of it need apply to this organism.
Class: Metabolism > Metabolism of terpenoids and polyketides

dTDP-L-Rha biosynthesis, Glc-1P => dTDP-L-Rha (module M00793, partly present):
Step 1: D-Glucose 1-phosphate => dTDP-glucose. dTTP + D-Glucose 1-phosphate <=> Diphosphate + dTDP-glucose (R02328, EC 2.7.7.24). Catalysed by glucose-1-phosphate thymidylyltransferase: rfbA (C1192_16620).
Step 2: dTDP-glucose => dTDP-4-oxo-6-deoxy-D-glucose. dTDP-glucose <=> dTDP-4-oxo-6-deoxy-D-glucose + H2O (R06513, EC 4.2.1.46). Catalysed by dTDP-glucose 4,6-dehydratase: C1192_16625.
Step 3: dTDP-4-oxo-6-deoxy-D-glucose => dTDP-4-dehydro-beta-L-rhamnose. Reaction R06514. No gene is listed for this step.
Step 4: dTDP-4-dehydro-beta-L-rhamnose => dTDP-L-rhamnose. Reaction R02777. No gene is listed for this step.
